Glutathione biosynthesis in Actinobacillus succinogenes 130Z

Class: Sulfur metabolism. Proteins placed by automatic annotation (unreviewed entries).

Sub-pathway: glutathione from L-cysteine and L-glutamate
Step 1 of 2: glutamate--cysteine ligase (EC 6.3.2.2); glutathione synthase (EC 6.3.2.3). Genes: gshAB (Asuc_1947, A6VQP8)
  L-cysteine + L-glutamate + ATP = gamma-L-glutamyl-L-cysteine + ADP + phosphate + H(+) [RHEA:13285]
  gamma-L-glutamyl-L-cysteine + glycine + ATP = glutathione + ADP + phosphate + H(+) [RHEA:13557]
